L-leucine biosynthesis in Roseimaritima ulvae

Class: Amino-acid biosynthesis. Proteins placed by automatic annotation (unreviewed entries).

Sub-pathway: L-leucine from 3-methyl-2-oxobutanoate
Step 1 of 4: 2-isopropylmalate synthase (EC 2.3.3.13). Genes: leuA_2 (UC8_52640, A0A5B9QVZ3)
  3-methyl-2-oxobutanoate + acetyl-CoA + H2O = (2S)-2-isopropylmalate + CoA + H(+) [RHEA:21524]
Step 2 of 4: 3-isopropylmalate dehydratase (EC 4.2.1.33). Genes: leuD1 (UC8_03490, A0A5B9QKV7), leuC (UC8_03500, A0A5B9QWQ9)
  (2R,3S)-3-isopropylmalate = (2S)-2-isopropylmalate [RHEA:32287]
Step 3 of 4: 3-isopropylmalate dehydrogenase (EC 1.1.1.85). Genes: leuB (UC8_58390, A0A5B9RA61)
  (2R,3S)-3-isopropylmalate + NAD(+) = 4-methyl-2-oxopentanoate + CO2 + NADH [RHEA:32271]
Step 4 of 4: branched-chain-amino-acid transaminase (EC 2.6.1.42). Genes: ilvE (UC8_37720, A0A5B9QX98)
  L-leucine + 2-oxoglutarate = 4-methyl-2-oxopentanoate + L-glutamate [RHEA:18321]
  L-isoleucine + 2-oxoglutarate = (S)-3-methyl-2-oxopentanoate + L-glutamate [RHEA:24801]
  L-valine + 2-oxoglutarate = 3-methyl-2-oxobutanoate + L-glutamate [RHEA:24813]
